L-proline biosynthesis in Zosterops lateralis melanops

Class: Amino-acid biosynthesis. Proteins placed by automatic annotation (unreviewed entries).

Sub-pathway: L-glutamate 5-semialdehyde from L-glutamate
Step 2 of 2: glutamate-5-semialdehyde dehydrogenase (EC 1.2.1.41); glutamate 5-kinase (EC 2.7.2.11). Genes: ENSZLMG00000006296.1 (A0A8D2P737)
  L-glutamate 5-semialdehyde + phosphate + NADP(+) = L-glutamyl 5-phosphate + NADPH + H(+) [RHEA:19541]
  L-glutamate + ATP = L-glutamyl 5-phosphate + ADP [RHEA:14877]

Sub-pathway: L-glutamate 5-semialdehyde from L-ornithine
Step 1 of 1: ornithine aminotransferase (EC 2.6.1.13). Genes: ENSZLMG00000013416.1 (A0A8D2PZK4)
  a 2-oxocarboxylate + L-ornithine = L-glutamate 5-semialdehyde + an L-alpha-amino acid [RHEA:13877]
  L-ornithine + 2-oxoglutarate = L-glutamate 5-semialdehyde + L-glutamate [RHEA:25160]

Sub-pathway: L-proline from L-glutamate 5-semialdehyde
Step 1 of 1: pyrroline-5-carboxylate reductase (EC 1.5.1.2). Genes: ENSZLMG00000010834.1 (A0A8D2PPN1)
  L-proline + NAD(+) = (S)-1-pyrroline-5-carboxylate + NADH + 2 H(+) [RHEA:14105]
  L-proline + NADP(+) = (S)-1-pyrroline-5-carboxylate + NADPH + 2 H(+) [RHEA:14109]
Step 1 of 1: pyrroline-5-carboxylate reductase (EC 1.5.1.2). Genes: ENSZLMG00000005981.1 (A0A8D2P8D7)
  L-proline + NADP(+) = (S)-1-pyrroline-5-carboxylate + NADPH + 2 H(+) [RHEA:14109]
  L-proline + NAD(+) = (S)-1-pyrroline-5-carboxylate + NADH + 2 H(+) [RHEA:14105]
